L-alanine degradation via transaminase pathway in Eudyptula minor

Class: Amino-acid degradation. Proteins placed by automatic annotation (unreviewed entries).

Sub-pathway: pyruvate from L-alanine
Step 1 of 1: alanine transaminase (EC 2.6.1.2). Genes: GPT2 (FQV19_0012271, A0A8J4J060)
  L-alanine + 2-oxoglutarate = pyruvate + L-glutamate [RHEA:19453]
